Aliivibrio_sp__A10_bc56__testmultiplegenomes_RAST_fbamodel_SEED_model (TheMEMOLab/SalmonMicrobialGenomeAtlas_SMGA): Phenylalanine, tyrosine and tryptophan biosynthesis
Organism: Aliivibrio sp.
20 reactions and 18 genes.
The model file names no subsystems; reactions are grouped by the subsystem or pathway that their identifiers have in BiGG, VMH, KEGG or MetaCyc, so a group may be only a fragment of its pathway.

1. ATP:shikimate 3-phosphotransferase (rxn01739_c0), EC 2.7.1.71
   ATP + Shikimate => ADP + H+ + 3-phosphoshikimate  (cytosol_0)
   Genes: Aliivibrio_sp._A10_bc56__testmultiplegenomes.RAST.CDS.783

2. Phosphoenolpyruvate 3 phosphoshikimate 5 O 1 carboxyvinyl transferase (rxn02476_c0), EC 2.5.1.19
   Phosphoenolpyruvate + 3-phosphoshikimate <=> Phosphate + 5-O--1-Carboxyvinyl-3-phosphoshikimate  (cytosol_0)
   Genes: Aliivibrio_sp._A10_bc56__testmultiplegenomes.RAST.CDS.1622 or Aliivibrio_sp._A10_bc56__testmultiplegenomes.RAST.CDS.251

3. 5 O 1 Carboxyvinyl 3 phosphoshikimate phosphate lyase chorismate forming (rxn01255_c0), EC 4.2.3.5
   5-O--1-Carboxyvinyl-3-phosphoshikimate => Phosphate + Chorismate  (cytosol_0)
   Genes: Aliivibrio_sp._A10_bc56__testmultiplegenomes.RAST.CDS.296

4. Chorismate pyruvate-lyase (amino-accepting) (rxn00727_c0), EC 4.1.3.27
   L-Glutamine + Chorismate => Pyruvate + L-Glutamate + H+ + Anthranilate  (cytosol_0)
   Genes: Aliivibrio_sp._A10_bc56__testmultiplegenomes.RAST.CDS.2125 and Aliivibrio_sp._A10_bc56__testmultiplegenomes.RAST.CDS.2126

5. N 5 Phospho D ribosylanthranilate pyrophosphate phosphoribosyl transferase (rxn00791_c0), EC 2.4.2.18
   Anthranilate + PRPP => PPi + H+ + N-5-phosphoribosyl-anthranilate  (cytosol_0)
   Genes: Aliivibrio_sp._A10_bc56__testmultiplegenomes.RAST.CDS.2124

6. N-(5-Phospho-beta-D-ribosyl)anthranilate ketol-isomerase (rxn02508_c0), EC 5.3.1.24
   N-5-phosphoribosyl-anthranilate <=> 1-(2-carboxyphenylamino)-1-deoxyribulose 5-phosphate  (cytosol_0)
   Genes: Aliivibrio_sp._A10_bc56__testmultiplegenomes.RAST.CDS.2123

7. 1 2 Carboxyphenylamino 1 deoxy D ribulose 5 phosphate carboxy lyasecyclizing (rxn02507_c0), EC 4.1.1.48
   H+ + 1-(2-carboxyphenylamino)-1-deoxyribulose 5-phosphate => H2O + CO2 + Indoleglycerol phosphate  (cytosol_0)
   Genes: Aliivibrio_sp._A10_bc56__testmultiplegenomes.RAST.CDS.2123

8. 1S 2R 1 C indol 3 ylglycerol 3 phosphate D glyceraldehyde 3 phosphate lyase (rxn01682_c0), EC 4.1.2.8, 4.2.1.20
   Indoleglycerol phosphate <=> Glyceraldehyde3-phosphate + indol  (cytosol_0)
   Genes: Aliivibrio_sp._A10_bc56__testmultiplegenomes.RAST.CDS.2122 and Aliivibrio_sp._A10_bc56__testmultiplegenomes.RAST.CDS.2121

9. L serine hydro lyase adding indole L tryptophan forming (rxn00474_c0), EC 4.2.1.122, 4.2.1.20
   L-Serine + indol => H2O + L-Tryptophan  (cytosol_0)
   Genes: Aliivibrio_sp._A10_bc56__testmultiplegenomes.RAST.CDS.2122 and Aliivibrio_sp._A10_bc56__testmultiplegenomes.RAST.CDS.2121

10. Chorismate pyruvatemutase (rxn01256_c0), EC 5.4.99.5
   Chorismate => Prephenate  (cytosol_0)
   Genes: (Aliivibrio_sp._A10_bc56__testmultiplegenomes.RAST.CDS.1622 or Aliivibrio_sp._A10_bc56__testmultiplegenomes.RAST.CDS.1629) or (Aliivibrio_sp._A10_bc56__testmultiplegenomes.RAST.CDS.2406 or Aliivibrio_sp._A10_bc56__testmultiplegenomes.RAST.CDS.1629)

11. Prephenate:NAD+ oxidoreductase(decarboxylating) (rxn01268_c0), EC 1.3.1.12
   NAD + Prephenate => NADH + CO2 + p-hydroxyphenylpyruvate  (cytosol_0)
   Genes: Aliivibrio_sp._A10_bc56__testmultiplegenomes.RAST.CDS.1622 or Aliivibrio_sp._A10_bc56__testmultiplegenomes.RAST.CDS.251

12. Prephenate:NADP+ oxidoreductase(decarboxylating) (rxn01269_c0), EC 1.3.1.13
   NADP + Prephenate => NADPH + CO2 + p-hydroxyphenylpyruvate  (cytosol_0)
   Genes: Aliivibrio_sp._A10_bc56__testmultiplegenomes.RAST.CDS.1622

13. prephenate hydro lyase decarboxylating phenylpyruvate forming (rxn01000_c0), EC 4.2.1.51, 4.2.1.91
   H+ + Prephenate => H2O + CO2 + Phenylpyruvate  (cytosol_0)
   Genes: (Aliivibrio_sp._A10_bc56__testmultiplegenomes.RAST.CDS.1629 or Aliivibrio_sp._A10_bc56__testmultiplegenomes.RAST.CDS.1622) or (Aliivibrio_sp._A10_bc56__testmultiplegenomes.RAST.CDS.1629 or Aliivibrio_sp._A10_bc56__testmultiplegenomes.RAST.CDS.2406)

14. chorismate pyruvate lyase amino accepting anthranilate forming (rxn00726_c0), EC 4.1.3.27
   NH3 + Chorismate => H2O + Pyruvate + H+ + Anthranilate  (cytosol_0)
   Genes: Aliivibrio_sp._A10_bc56__testmultiplegenomes.RAST.CDS.2126 and Aliivibrio_sp._A10_bc56__testmultiplegenomes.RAST.CDS.2125

15. Shikimate NADP plus 3 oxidoreductase (rxn01740_c0), EC 1.1.1.25, 1.1.1.282
   NADP + Shikimate <=> NADPH + H+ + 3-Dehydroshikimate  (cytosol_0)
   Genes: Aliivibrio_sp._A10_bc56__testmultiplegenomes.RAST.CDS.1031

16. L arogenate hydro lyase decarboxylating L phenylalanine forming (rxn00490_c0), EC 4.2.1.51, 4.2.1.91
   H+ + Pretyrosine => H2O + CO2 + L-Phenylalanine  (cytosol_0)
   Genes: Aliivibrio_sp._A10_bc56__testmultiplegenomes.RAST.CDS.2406

17. Phosphoenolpyruvate D erythrose 4 phosphate C 1 carboxyvinyltransferase phosphate hydrolysing 2 carboxy 2 oxoethyl forming (rxn01332_c0), EC 2.5.1.54, 4.1.2.15
   H2O + Phosphoenolpyruvate + D-Erythrose4-phosphate => Phosphate + DAHP  (cytosol_0)
   Genes: Aliivibrio_sp._A10_bc56__testmultiplegenomes.RAST.CDS.3087 or Aliivibrio_sp._A10_bc56__testmultiplegenomes.RAST.CDS.1621 or Aliivibrio_sp._A10_bc56__testmultiplegenomes.RAST.CDS.2332

18. 2 Dehydro 3 deoxy D arabino heptonate 7 phosphate phosphate lyase cyclyzing (rxn02212_c0), EC 4.2.3.4
   DAHP => Phosphate + 5-Dehydroquinate  (cytosol_0)
   Genes: Aliivibrio_sp._A10_bc56__testmultiplegenomes.RAST.CDS.782

19. 3-Dehydroquinate hydro-lyase (rxn02213_c0), EC 4.2.1.10
   5-Dehydroquinate => H2O + 3-Dehydroshikimate  (cytosol_0)
   Genes: Aliivibrio_sp._A10_bc56__testmultiplegenomes.RAST.CDS.873

20. L-arogenate:NAD+ oxidoreductase (rxn00525_c0), EC 1.3.1.43, 1.3.1.79
   NAD + Pretyrosine => NADH + CO2 + L-Tyrosine  (cytosol_0)
   Genes: Aliivibrio_sp._A10_bc56__testmultiplegenomes.RAST.CDS.1622